CTP biosynthesis via de novo pathway in Streptococcus chosunensis

Class: Pyrimidine metabolism. Proteins placed by automatic annotation (unreviewed entries).

Sub-pathway: UDP from UMP (UMPK route)
Step 1 of 1: UMP kinase (EC 2.7.4.22). Genes: pyrH (D7D54_03275, A0A3B0BMW9)
  UMP + ATP = UDP + ADP [RHEA:24400]

Sub-pathway: CTP from UDP
Step 2 of 2: CTP synthase (glutamine hydrolyzing) (EC 6.3.4.2). Genes: pyrG (D7D54_08125, A0A3B0BIG4)
  UTP + L-glutamine + ATP + H2O = CTP + L-glutamate + ADP + phosphate + 2 H(+) [RHEA:26426]
  UTP + NH4(+) + ATP = CTP + ADP + phosphate + 2 H(+) [RHEA:16597]
  L-glutamine + H2O = L-glutamate + NH4(+) [RHEA:15889]
